Homologous recombination - Xenorhabdus hominickii
KEGG pathway xho03440
Organism: Xenorhabdus hominickii (Prokaryotes > Bacteria > Enterobacteria > Xenorhabdus)
Projected from a reference pathway through KEGG orthologs, so not all of it need apply to this organism.
Class: Genetic Information Processing > Replication and repair

[Genes]
  A9255_10890: single-stranded-DNA-specific exonuclease RecJ [K07462; EC 3.1.-.-]
  A9255_18905: single-stranded DNA-binding protein [K03111]
  A9255_12605: single-stranded DNA-binding protein [K03111]
  A9255_15205: DNA replication/repair protein RecF [K03629]
  A9255_00610: DNA repair protein RecO [K03584]
  A9255_11365: recombination protein RecR [K06187]
  A9255_10270: recombinase RecA [K03553]
  A9255_16490: DNA polymerase I [K02335; EC 2.7.7.7]
  A9255_04425: Holliday junction DNA helicase RuvA [K03550]
  A9255_04430: Holliday junction DNA helicase RuvB [K03551; EC 5.6.2.4]
  A9255_04420: crossover junction endodeoxyribonuclease RuvC [K01159; EC 3.1.21.10]
  A9255_16085: ATP-dependent DNA helicase RecG [K03655; EC 5.6.2.4]
  A9255_18085: exodeoxyribonuclease V subunit beta [K03582; EC 3.1.11.5]
  A9255_18075: exodeoxyribonuclease V subunit gamma [K03583; EC 3.1.11.5]
  A9255_18090: exodeoxyribonuclease V subunit alpha [K03581; EC 3.1.11.5]
  A9255_18340: DNA polymerase III subunit alpha [K02337; EC 2.7.7.7]
  A9255_15200: DNA polymerase III subunit beta [K02338; EC 2.7.7.7]
  A9255_11375: DNA polymerase III subunit gamma/tau [K02343; EC 2.7.7.7]
  A9255_09935: DNA polymerase III subunit delta [K02340; EC 2.7.7.7]
  A9255_07640: DNA polymerase III subunit delta' [K02341; EC 2.7.7.7]
  A9255_20515: DNA polymerase III subunit epsilon [K02342; EC 2.7.7.7]
  A9255_07035: DNA polymerase III subunit theta [K02345; EC 2.7.7.7]
  A9255_13350: DNA polymerase III subunit chi [K02339; EC 2.7.7.7]
  A9255_12185: DNA polymerase III subunit psi [K02344; EC 2.7.7.7]
  A9255_14740: primosomal protein N' [K04066; EC 5.6.2.4]
  A9255_13825: primosomal replication protein N [K02686]
  A9255_11385: prephenate dehydrogenase [K04067]
